Organism: Salvia bowleyana
Source: MapMan bin assignment (PLAZA 5.0)

Genes assigned to this bin (1):
- SalBow2G2962

MapMan bin: Cell cycle organisation > cytokinesis > phragmoplast disassembly > Katanin ATP-dependent microtubule severing complex > regulatory component
Identifier: 13.4.4.2.2
Parent bin: Cell cycle organisation > cytokinesis > phragmoplast disassembly > Katanin ATP-dependent microtubule severing complex
